A KEGG organism pathway
Organism: Chryseobacterium camelliae (Prokaryotes > Bacteria > Bacteroidota > Chryseobacterium)
The steps and any description are KEGG's general ones. This genome's genes are matched to them by orthology.

Genes
mfd (PFY12_10815): transcription-repair coupling factor [K03723; EC 5.6.2.4]
uvrA (PFY12_01585): excinuclease ABC subunit UvrA [K03701]
uvrA (PFY12_02590): excinuclease ABC subunit UvrA [K03701]
uvrB (PFY12_08890): excinuclease ABC subunit UvrB [K03702]
uvrC (PFY12_12165): excinuclease ABC subunit UvrC [K03703]
PFY12_13395: UvrD-helicase domain-containing protein [K03657; EC 5.6.2.4]
polA (PFY12_13685): DNA polymerase I [K02335; EC 2.7.7.7]
ligA (PFY12_13725): NAD-dependent DNA ligase LigA [K01972; EC 6.5.1.2]

The pathway described above: Nucleotide excision repair - Chryseobacterium camelliae
KEGG pathway ccab03420
Class: Genetic Information Processing > Replication and repair

Nucleotide excision repair (NER) is a mechanism to recognize and repair bulky DNA damage caused by compounds, environmental carcinogens, and exposure to UV-light. In humans hereditary defects in the NER pathway are linked to at least three diseases: xeroderma pigmentosum (XP), Cockayne syndrome (CS), and trichothiodystrophy (TTD). The repair of damaged DNA involves at least 30 polypeptides within two different sub-pathways of NER known as transcription-coupled repair (TCR-NER) and global genome repair (GGR-NER). TCR refers to the expedited repair of lesions located in the actively transcribed strand of genes by RNA polymerase II (RNAP II). In GGR-NER the first step of damage recognition involves XPC-hHR23B complex together with XPE complex (in prokaryotes, uvrAB complex). The following steps of GGR-NER and TCR-NER are similar.
